DTDP-L-rhamnose biosynthesis in Vitreoscilla filiformis

Class: Carbohydrate biosynthesis. Proteins placed by automatic annotation (unreviewed entries).

Member: dTDP-4-dehydrorhamnose 3,5-epimerase (EC 5.1.3.13). Genes: VITFI_CDS0433 (A0A221KB15)
  dTDP-4-dehydro-6-deoxy-alpha-D-glucose = dTDP-4-dehydro-beta-L-rhamnose [RHEA:16969]
Member: dTDP-4-dehydrorhamnose reductase (EC 1.1.1.133). Genes: VITFI_CDS0436 (A0A221KB77)
  dTDP-beta-L-rhamnose + NADP(+) = dTDP-4-dehydro-beta-L-rhamnose + NADPH + H(+) [RHEA:21796]
